Methylglyoxal degradation in Nitratireductor pacificus pht-3B

Class: Secondary metabolite metabolism. Proteins placed by automatic annotation (unreviewed entries).

Sub-pathway: (R)-lactate from methylglyoxal
Step 2 of 2: hydroxyacylglutathione hydrolase (EC 3.1.2.6). Genes: gloB (NA2_16213, K2M6L5)
  an S-(2-hydroxyacyl)glutathione + H2O = a 2-hydroxy carboxylate + glutathione + H(+) [RHEA:21864]
